Phosphatidylethanolamine biosynthesis in Ectothiorhodosinus mongolicus

Class: Phospholipid metabolism. Proteins placed by automatic annotation (unreviewed entries).

Sub-pathway: phosphatidylethanolamine from CDP-diacylglycerol
Step 2 of 2: phosphatidylserine decarboxylase (EC 4.1.1.65). Genes: psd (SAMN05216526_1700, A0A1R3W4G3)
  a 1,2-diacyl-sn-glycero-3-phospho-L-serine + H(+) = a 1,2-diacyl-sn-glycero-3-phosphoethanolamine + CO2 [RHEA:20828]
